Organism: Cryobacterium lactosi. Proteins placed by automatic annotation (unreviewed entries).

Member: alpha,alpha-trehalose-phosphate synthase (UDP-forming) (EC 2.4.1.15). Genes: E3T61_13555 (A0A4R9BR24)
  D-glucose 6-phosphate + UDP-alpha-D-glucose = alpha,alpha-trehalose 6-phosphate + UDP + H(+) [RHEA:18889]
Other members. Genes: treZ (E3T61_03375, A0A4V3IY00)

Pathway: trehalose biosynthesis (glycan biosynthesis) in Cryobacterium lactosi.
